A KEGG organism pathway
Organism: Streptomyces koelreuteriae (Prokaryotes > Bacteria > Actinomycetota > Streptomyces)
Projected from a reference pathway through KEGG orthologs, so not all of it need apply to this organism.

Genes:
  mfd (KJK29_22465): transcription-repair coupling factor [K03723; EC 5.6.2.4]
  KJK29_03150: excinuclease ABC subunit UvrA [K03701]
  uvrA (KJK29_15245): excinuclease ABC subunit UvrA [K03701]
  uvrA (KJK29_29300): excinuclease ABC subunit UvrA [K03701]
  uvrB (KJK29_29230): excinuclease ABC subunit UvrB [K03702]
  uvrC (KJK29_29335): excinuclease ABC subunit UvrC [K03703]
  KJK29_11665: UvrD-helicase domain-containing protein [K03657; EC 5.6.2.4]
  KJK29_11685: DEAD/DEAH box helicase [K03657; EC 5.6.2.4]
  pcrA (KJK29_13625): DNA helicase PcrA [K03657; EC 5.6.2.4]
  polA (KJK29_28980): DNA polymerase I [K02335; EC 2.7.7.7]
  ligA (KJK29_10200): NAD-dependent DNA ligase LigA [K01972; EC 6.5.1.2]
  KJK29_20960: DEAD/DEAH box helicase [K10843; EC 5.6.2.4]

The pathway described above: Nucleotide excision repair - Streptomyces koelreuteriae
KEGG pathway skg03420
Class: Genetic Information Processing > Replication and repair

Nucleotide excision repair (NER) is a mechanism to recognize and repair bulky DNA damage caused by compounds, environmental carcinogens, and exposure to UV-light. In humans hereditary defects in the NER pathway are linked to at least three diseases: xeroderma pigmentosum (XP), Cockayne syndrome (CS), and trichothiodystrophy (TTD). The repair of damaged DNA involves at least 30 polypeptides within two different sub-pathways of NER known as transcription-coupled repair (TCR-NER) and global genome repair (GGR-NER). TCR refers to the expedited repair of lesions located in the actively transcribed strand of genes by RNA polymerase II (RNAP II). In GGR-NER the first step of damage recognition involves XPC-hHR23B complex together with XPE complex (in prokaryotes, uvrAB complex). The following steps of GGR-NER and TCR-NER are similar.
